Organism: Capsicum annuum
Source: MapMan bin assignment (PLAZA 5.0)

Genes assigned to this bin (1):
- CAN.G134.43

MapMan bin: Protein biosynthesis > ribosome biogenesis > large ribosomal subunit (LSU) > LSU processome > pre-60S ribosomal subunit nuclear assembly > assembly factor (SSF1)
Identifier: 17.1.2.2.1.1
Parent bin: Protein biosynthesis > ribosome biogenesis > large ribosomal subunit (LSU) > LSU processome > pre-60S ribosomal subunit nuclear assembly
